# Cell cycle organisation > cytokinesis > cell-plate formation > SNARE cell-plate vesicle fusion complex > Qc-SNARE component SYP71

Organism: Fragaria vesca
Source: MapMan bin assignment (PLAZA 5.0)

Genes assigned to this bin (3):
- FvH4_7g14860
- FvH4_6g15660
- FvH4_3g32730

Identifier: 13.4.2.3.3
Parent bin: Cell cycle organisation > cytokinesis > cell-plate formation > SNARE cell-plate vesicle fusion complex
